Chromatin organisation > DNA methylation > RNA-independent DNA methylation > ASI1-AIPP1-EDM2 chromatin silencing regulator complex
Zoysia japonica ssp. nagirizaki, MapMan bin assignment (PLAZA 5.0)

Identifier: 12.5.2.5
Parent bin: Chromatin organisation > DNA methylation > RNA-independent DNA methylation
Child terms with annotated genes: Chromatin organisation > DNA methylation > RNA-independent DNA methylation > ASI1-AIPP1-EDM2 chromatin silencing regulator complex > component ASI1/IBM2 (1); Chromatin organisation > DNA methylation > RNA-independent DNA methylation > ASI1-AIPP1-EDM2 chromatin silencing regulator complex > component AIPP1/EDM3 (3)

Chromatin organisation > DNA methylation > RNA-independent DNA methylation > ASI1-AIPP1-EDM2 chromatin silencing regulator complex > component ASI1/IBM2 (1):
- Zjn_sc00036.1.g02610.1.sm.mkhc

Chromatin organisation > DNA methylation > RNA-independent DNA methylation > ASI1-AIPP1-EDM2 chromatin silencing regulator complex > component AIPP1/EDM3 (3):
Zjn_sc00019.1.g01460.1.sm.mkhc, Zjn_sc00023.1.g07250.1.sm.mkhc, Zjn_sc00149.1.g00020.1.am.mkhc
